Phosphatidylcholine biosynthesis in Baryphthengus martii

Class: Phospholipid metabolism. Proteins placed by automatic annotation (unreviewed entries).

Sub-pathway: phosphatidylcholine from phosphocholine
Step 1 of 2: choline-phosphate cytidylyltransferase (EC 2.7.7.15). Genes: Pcyt1b (BARMAR_R02548, A0A7K9E246), Pcyt1a (BARMAR_R06190, A0A7K9ECV0)
  phosphocholine + CTP + H(+) = CDP-choline + diphosphate [RHEA:18997]

Not placed at a step:
Member. Genes: Pemt (BARMAR_R04785, A0A7K9E2G8)
  1,2-di-(9Z,12Z,15Z-octadecatrienoyl)-sn-glycero-3-phosphoethanolamine + S-adenosyl-L-methionine = 1,2-di-(9Z,12Z,15Z-octadecatrienoyl)-sn-glycero-3-phospho-N-methylethanolamine + S-adenosyl-L-homocysteine + H(+) [RHEA:70751]
  1,2-di-(9Z-octadecenoyl)-sn-glycero-3-phospho-N,N-dimethylethanolamine + S-adenosyl-L-methionine = 1,2-di-(9Z-octadecenoyl)-sn-glycero-3-phosphocholine + S-adenosyl-L-homocysteine + H(+) [RHEA:70623]
  1-hexadecanoyl-2-(4Z,7Z,10Z,13Z,16Z,19Z-docosahexaenoyl)-sn-glycero-3-phospho-N,N-dimethylethanolamine + S-adenosyl-L-methionine = 1-hexadecanoyl-2-(4Z,7Z,10Z,13Z,16Z,19Z-docosahexaenoyl)-sn-glycero-3-phosphocholine + S-adenosyl-L-homocysteine + H(+) [RHEA:70771]
  1,2-di-(9Z,12Z,15Z-octadecatrienoyl)-sn-glycero-3-phospho-N,N-dimethylethanolamine + S-adenosyl-L-methionine = 1,2-di-(9Z,12Z,15Z-octadecatrienoyl)-sn-glycero-3-phosphocholine + S-adenosyl-L-homocysteine + H(+) [RHEA:70759]
  1,2-di-(9Z,12Z-octadecadienoyl)-sn-glycero-3-phospho-N,N-dimethylethanolamine + S-adenosyl-L-methionine = 1,2-di-(9Z,12Z-octadecadienoyl)-sn-glycero-3-phosphocholine + S-adenosyl-L-homocysteine + H(+) [RHEA:70747]
  1,2-di-(9Z,12Z,15Z-octadecatrienoyl)-sn-glycero-3-phospho-N-methylethanolamine + S-adenosyl-L-methionine = 1,2-di-(9Z,12Z,15Z-octadecatrienoyl)-sn-glycero-3-phospho-N,N-dimethylethanolamine + S-adenosyl-L-homocysteine + H(+) [RHEA:70755]
  1-hexadecanoyl-2-(4Z,7Z,10Z,13Z,16Z,19Z-docosahexaenoyl)-sn-glycero-3-phospho-N-methylethanolamine + S-adenosyl-L-methionine = 1-hexadecanoyl-2-(4Z,7Z,10Z,13Z,16Z,19Z-docosahexaenoyl)-sn-glycero-3-phospho-N,N-dimethylethanolamine + S-adenosyl-L-homocysteine + H(+) [RHEA:70767]
  1,2-di-(9Z-octadecenoyl)-sn-glycero-3-phosphoethanolamine + S-adenosyl-L-methionine = 1,2-di-(9Z-octadecenoyl)-sn-glycero-3-phospho-N-methylethanolamine + S-adenosyl-L-homocysteine + H(+) [RHEA:70619]
  1,2-di-(9Z,12Z-octadecadienoyl)-sn-glycero-3-phosphoethanolamine + S-adenosyl-L-methionine = 1,2-di-(9Z,12Z-octadecadienoyl)-sn-glycero-3-phospho-N-methylethanolamine + S-adenosyl-L-homocysteine + H(+) [RHEA:70739]
  1,2-di-(9Z-octadecenoyl)-sn-glycero-3-phospho-N-methylethanolamine + S-adenosyl-L-methionine = 1,2-di-(9Z-octadecenoyl)-sn-glycero-3-phospho-N,N-dimethylethanolamine + S-adenosyl-L-homocysteine + H(+) [RHEA:46112]
  1-hexadecanoyl-2-(4Z,7Z,10Z,13Z,16Z,19Z-docosahexaenoyl)-sn-glycero-3-phosphoethanolamine + S-adenosyl-L-methionine = 1-hexadecanoyl-2-(4Z,7Z,10Z,13Z,16Z,19Z-docosahexaenoyl)-sn-glycero-3-phospho-N-methylethanolamine + S-adenosyl-L-homocysteine + H(+) [RHEA:70763]
  1,2-di-(9Z,12Z-octadecadienoyl)-sn-glycero-3-phospho-N-methylethanolamine + S-adenosyl-L-methionine = 1,2-di-(9Z,12Z-octadecadienoyl)-sn-glycero-3-phospho-N,N-dimethylethanolamine + S-adenosyl-L-homocysteine + H(+) [RHEA:70743]
